# Folate transport and metabolism - Aliisedimentitalea scapharcae
KEGG pathway asca04981
Organism: Aliisedimentitalea scapharcae (Prokaryotes > Bacteria > Alphaproteobacteria > Aliisedimentitalea)
The steps and any description are KEGG's general ones. This genome's genes are matched to them by orthology.
Class: Organismal Systems > Digestive system

Genes:
QEZ52_06900: 5-formyltetrahydrofolate cyclo-ligase [K01934; EC 6.3.3.2]
QEZ52_15750: dihydrofolate reductase [K00287; EC 1.5.1.3]
glyA (QEZ52_15550): (GenBank) serine hydroxymethyltransferase [K00600; EC 2.1.2.1]
glyA (QEZ52_19000): (GenBank) serine hydroxymethyltransferase [K00600; EC 2.1.2.1]
glyA (QEZ52_21560): (GenBank) serine hydroxymethyltransferase [K00600; EC 2.1.2.1]
QEZ52_15755: thymidylate synthase [K00560; EC 2.1.1.45]
bmt (QEZ52_12065): (GenBank) betaine--homocysteine S-methyltransferase [K00548; EC 2.1.1.13]
QEZ52_12745: methyltetrahydrofolate cobalamin methyltransferase [K00548; EC 2.1.1.13]
